One subsystem of Path2Models BMID000000140258, a genome-scale metabolic model of Branchiostoma floridae: 5 reactions and 5 genes.
The model assigns no subsystems; reactions are grouped by the KEGG pathway of their KEGG reaction, so a group may be only a fragment of its pathway. Arrows are two-way because the pipeline did not curate directions.

- H(+) + NADH(2-) + trans-3-Chloroallyl aldehyde ⇌ 3-chloroprop-2-en-1-ol + NAD(+) in the intracellular. trans-3-Chloro-2-propene-1-ol:NAD+ oxidoreductase (EC 1.1.1.1), encoded by BRAFLDRAFT_82305 or BRAFLDRAFT_82306 or BRAFLDRAFT_82309.
- H(+) + NADH(2-) + cis-3-Chloroallyl aldehyde ⇌ cis-3-chloroprop-2-en-1-ol + NAD(+) in the intracellular. cis-3-chloro-2-propene-1-ol:NAD+ oxidoreductase (EC 1.1.1.1), encoded by BRAFLDRAFT_82305 or BRAFLDRAFT_82306 or BRAFLDRAFT_82309.
- 2 H(+) + NADH(2-) + chloroacetate ⇌ chloroacetaldehyde + H2O + NAD(+) in the intracellular. Chloroacetaldehyde:NAD+ oxidoreductase (EC 1.2.1.-, 1.2.1.3), encoded by BRAFLDRAFT_230530 or BRAFLDRAFT_290854.
- H2O + trans-3-Chloroallyl aldehyde ⇌ 2 H(+) + 3-chloroacrylate in the intracellular. R05237 (EC 1.2.1.3), encoded by BRAFLDRAFT_230530 or BRAFLDRAFT_290854.
- H2O + cis-3-Chloroallyl aldehyde ⇌ 2 H(+) + cis-3-Chloroacrylic acid in the intracellular. R05238 (EC 1.2.1.3), encoded by BRAFLDRAFT_230530 or BRAFLDRAFT_290854.

Genes: BRAFLDRAFT_82305, BRAFLDRAFT_82306, BRAFLDRAFT_82309, BRAFLDRAFT_230530, BRAFLDRAFT_290854

Subsystem: Chloroalkane and chloroalkene degradation